Organism: Tripterygium wilfordii
Source: MapMan bin assignment (PLAZA 5.0)

COG complex (10):
TWI14G0801, TWI14G1409, TWI23G0493, TWI32G0371, TWI34G1596, TWI39G0203, TWI53G0960, TWI59G0940, TWI63G1659, TWI79G0428

DSL1 complex (5):
TWI38G0436 TWI60G1478 TWI79G1200 TWI75G1245 TWI39G1232

MapMan bin: Vesicle trafficking > Golgi-ER retrograde trafficking > vesicle tethering
Identifier: 22.2.3
Parent bin: Vesicle trafficking > Golgi-ER retrograde trafficking
Child terms with annotated genes: Vesicle trafficking > Golgi-ER retrograde trafficking > vesicle tethering > COG tethering complex (10); Vesicle trafficking > Golgi-ER retrograde trafficking > vesicle tethering > DSL1 tethering complex (5)
